A KEGG organism pathway
Organism: Enterococcus rotai (Prokaryotes > Bacteria > Bacilli > Enterococcus)
Genes are placed on KEGG's reference pathway by orthology. The organism may not use every step.
Only part of this genome's gene assignments is listed here.

Genes:
  ATZ35_10415: cyclic pyranopterin phosphate synthase MoaA [K03639; EC 4.1.99.22]

This pathway is Sulfur relay system - Enterococcus rotai.
KEGG pathway erx04122
Class: Genetic Information Processing > Folding, sorting and degradation
